Organism: Micromonospora pisi. Proteins placed by automatic annotation (unreviewed entries).

Member: D-alanine--D-alanine ligase (EC 6.3.2.4). Genes: ddl (BDK92_3628, A0A495JLS6), ddl (BDK92_5033, A0A495JPV3), ddl (BDK92_5073, A0A495JQM8)
  2 D-alanine + ATP = D-alanyl-D-alanine + ADP + phosphate + H(+) [RHEA:11224]
Member: UDP-N-acetylmuramate dehydrogenase (EC 1.3.1.98). Genes: murB (BDK92_3128, A0A495JIP9)
  UDP-N-acetyl-alpha-D-muramate + NADP(+) = UDP-N-acetyl-3-O-(1-carboxyvinyl)-alpha-D-glucosamine + NADPH + H(+) [RHEA:12248]
Member: UDP-N-acetylmuramoyl-L-alanine--D-glutamate ligase (EC 6.3.2.9). Genes: murD (BDK92_3823, A0A495JMB0)
  UDP-N-acetyl-alpha-D-muramoyl-L-alanine + D-glutamate + ATP = UDP-N-acetyl-alpha-D-muramoyl-L-alanyl-D-glutamate + ADP + phosphate + H(+) [RHEA:16429]
Member: UDP-N-acetylglucosamine 1-carboxyvinyltransferase (EC 2.5.1.7). Genes: murA (BDK92_1584, A0A495JGY8), murA (BDK92_2378, A0A495JIB9)
  phosphoenolpyruvate + UDP-N-acetyl-alpha-D-glucosamine = UDP-N-acetyl-3-O-(1-carboxyvinyl)-alpha-D-glucosamine + phosphate [RHEA:18681]
Member: UDP-N-acetylmuramate--L-alanine ligase (EC 6.3.2.8). Genes: murC (BDK92_1461, A0A495JF75)
  UDP-N-acetyl-alpha-D-muramate + L-alanine + ATP = UDP-N-acetyl-alpha-D-muramoyl-L-alanine + ADP + phosphate + H(+) [RHEA:23372]
Member: UDP-N-acetylmuramoyl-L-alanyl-D-glutamate--2,6-diaminopimelate ligase (EC 6.3.2.13). Genes: murE (BDK92_1466, A0A495JEC5)
  UDP-N-acetyl-alpha-D-muramoyl-L-alanyl-D-glutamate + meso-2,6-diaminopimelate + ATP = UDP-N-acetyl-alpha-D-muramoyl-L-alanyl-gamma-D-glutamyl-meso-2,6-diaminopimelate + ADP + phosphate + H(+) [RHEA:23676]
Member: UDP-N-acetylmuramoyl-tripeptide--D-alanyl-D-alanine ligase (EC 6.3.2.10). Genes: murF (BDK92_1465, A0A495JFP9)
  D-alanyl-D-alanine + UDP-N-acetyl-alpha-D-muramoyl-L-alanyl-gamma-D-glutamyl-meso-2,6-diaminopimelate + ATP = UDP-N-acetyl-alpha-D-muramoyl-L-alanyl-gamma-D-glutamyl-meso-2,6-diaminopimeloyl-D-alanyl-D-alanine + ADP + phosphate + H(+) [RHEA:28374]
Member: phospho-N-acetylmuramoyl-pentapeptide-transferase (EC 2.7.8.13). Genes: mraY (BDK92_1464, A0A495JEN8)
  UDP-N-acetyl-alpha-D-muramoyl-L-alanyl-gamma-D-glutamyl-meso-2,6-diaminopimeloyl-D-alanyl-D-alanine + di-trans,octa-cis-undecaprenyl phosphate = di-trans,octa-cis-undecaprenyl diphospho-N-acetyl-alpha-D-muramoyl-L-alanyl-D-glutamyl-meso-2,6-diaminopimeloyl-D-alanyl-D-alanine + UMP [RHEA:28386]
Member: undecaprenyldiphospho-muramoylpentapeptide beta-N-acetylglucosaminyltransferase (EC 2.4.1.227). Genes: murG (BDK92_1462, A0A495JGM1), murG (BDK92_5034, A0A495JNY4)
  di-trans,octa-cis-undecaprenyl diphospho-N-acetyl-alpha-D-muramoyl-L-alanyl-D-glutamyl-meso-2,6-diaminopimeloyl-D-alanyl-D-alanine + UDP-N-acetyl-alpha-D-glucosamine = di-trans,octa-cis-undecaprenyl diphospho-[N-acetyl-alpha-D-glucosaminyl-(1->4)]-N-acetyl-alpha-D-muramoyl-L-alanyl-D-glutamyl-meso-2,6-diaminopimeloyl-D-alanyl-D-alanine + UDP + H(+) [RHEA:31227]
Member: lipid II isoglutaminyl synthase (glutamine-hydrolyzing) (EC 6.3.5.13); glutaminase (EC 3.5.1.2). Genes: gatD (BDK92_1472, A0A495JGN2)
  beta-D-GlcNAc-(1->4)-Mur2Ac(oyl-L-Ala-gamma-D-Glu-L-Lys-D-Ala-D-Ala)-di-trans,octa-cis-undecaprenyl diphosphate + L-glutamine + ATP + H2O = beta-D-GlcNAc-(1->4)-Mur2Ac(oyl-L-Ala-D-isoglutaminyl-L-Lys-D-Ala-D-Ala)-di-trans,octa-cis-undecaprenyl diphosphate + L-glutamate + ADP + phosphate + H(+) [RHEA:57928]
  L-glutamine + H2O = L-glutamate + NH4(+) [RHEA:15889]
Member: lipid II isoglutaminyl synthase (glutamine-hydrolyzing) (EC 6.3.5.13). Genes: murT (BDK92_1471, A0A495JF86)
  beta-D-GlcNAc-(1->4)-Mur2Ac(oyl-L-Ala-gamma-D-Glu-L-Lys-D-Ala-D-Ala)-di-trans,octa-cis-undecaprenyl diphosphate + L-glutamine + ATP + H2O = beta-D-GlcNAc-(1->4)-Mur2Ac(oyl-L-Ala-D-isoglutaminyl-L-Lys-D-Ala-D-Ala)-di-trans,octa-cis-undecaprenyl diphosphate + L-glutamate + ADP + phosphate + H(+) [RHEA:57928]
  beta-D-GlcNAc-(1->4)-Mur2Ac(oyl-L-Ala-gamma-D-Glu-L-Lys-D-Ala-D-Ala)-di-trans,octa-cis-undecaprenyl diphosphate + ATP = beta-D-GlcNAc-(1->4)-Mur2Ac(oyl-L-Ala-gamma-D-O-P-Glu-L-Lys-D-Ala-D-Ala)-di-trans,octa-cis-undecaprenyl diphosphate + ADP [RHEA:59488]
  beta-D-GlcNAc-(1->4)-Mur2Ac(oyl-L-Ala-gamma-D-O-P-Glu-L-Lys-D-Ala-D-Ala)-di-trans,octa-cis-undecaprenyl diphosphate + NH4(+) = beta-D-GlcNAc-(1->4)-Mur2Ac(oyl-L-Ala-D-isoglutaminyl-L-Lys-D-Ala-D-Ala)-di-trans,octa-cis-undecaprenyl diphosphate + phosphate + H(+) [RHEA:57932]
Member: UDP-N-acetyl-alpha-D-muramoyl-L-alanyl-L-glutamate epimerase (EC 5.1.1.23). Genes: murL (BDK92_1056, A0A495JCP9)
  UDP-N-acetyl-alpha-D-muramoyl-L-alanyl-L-glutamate + ATP + H2O = UDP-N-acetyl-alpha-D-muramoyl-L-alanyl-D-glutamate + AMP + diphosphate + H(+) [RHEA:58812]
Other members. Genes: BDK92_1810 (A0A495JFL8), BDK92_4912 (A0A495JNH0), BDK92_4914 (A0A495JR52), BDK92_6913 (A0A495JVW6)

Pathway: peptidoglycan biosynthesis (cell wall biogenesis) in Micromonospora pisi.
